A KEGG organism pathway
Organism: Corynebacterium aquatimens (Prokaryotes > Bacteria > Actinomycetota > Corynebacterium)
The steps and any description are KEGG's general ones. This genome's genes are matched to them by orthology.

[Reaction sequence 1]
1. L-Glutamyl-tRNA(Glu) => (S)-4-Amino-5-oxopentanoate. L-Glutamyl-tRNA(Glu) + NADPH + H+ <=> (S)-4-Amino-5-oxopentanoate + tRNA(Glu) + NADP+ (R04109, EC 1.2.1.70). Catalysed by glutamyl-tRNA reductase: hemA (CAQUA_01315).
2. (S)-4-Amino-5-oxopentanoate => 5-Aminolevulinate. 5-Aminolevulinate <=> (S)-4-Amino-5-oxopentanoate (R02272, EC 5.4.3.8). Catalysed by glutamate-1-semialdehyde 2,1-aminomutase: hemL1 (CAQUA_01405), hemL2 (CAQUA_03530).
3. 5-Aminolevulinate => Porphobilinogen. 2 5-Aminolevulinate <=> Porphobilinogen + 2 H2O (R00036, EC 4.2.1.24). Catalysed by porphobilinogen synthase: hemB (CAQUA_01330).
4. Porphobilinogen => Hydroxymethylbilane. 4 Porphobilinogen + H2O <=> Hydroxymethylbilane + 4 Ammonia (R00084, EC 2.5.1.61). Catalysed by hydroxymethylbilane synthase: hemC (CAQUA_01320).
5. Hydroxymethylbilane => Uroporphyrinogen III. Hydroxymethylbilane <=> Uroporphyrinogen III + H2O (R03165, EC 4.2.1.75). Catalysed by uroporphyrinogen III methyltransferase / synthase: cysG (CAQUA_01325).
6. Uroporphyrinogen III => Coproporphyrinogen III. Uroporphyrinogen III <=> Coproporphyrinogen III + 4 CO2 (R03197, EC 4.1.1.37). Catalysed by uroporphyrinogen decarboxylase: hemE (CAQUA_01350).
7. Coproporphyrinogen III => Coproporphyrin III. Coproporphyrinogen III + 3 Oxygen <=> Coproporphyrin III + 3 Hydrogen peroxide (R04178, EC 1.3.3.15). Catalysed by protoporphyrinogen/coproporphyrinogen III oxidase: hemY (CAQUA_01355).
8. Coproporphyrin III => Fe-coproporphyrin III. Fe-coproporphyrin III + 2 H+ <=> Coproporphyrin III + Fe2+ (R11329, EC 4.99.1.9). Catalysed by protoporphyrin/coproporphyrin ferrochelatase: hemH (CAQUA_05655).
9. Fe-coproporphyrin III => Heme. Fe-coproporphyrin III + 2 Hydrogen peroxide <=> Heme + 2 CO2 + 4 H2O (R11522, EC 1.3.98.5). Catalysed by hydrogen peroxide-dependent heme synthase: CAQUA_05025.

[Reaction sequence 2 (genes listed for only part of it)]
1. L-Glutamate => L-Glutamyl-tRNA(Glu). tRNA(Glu) + L-Glutamate + ATP <=> L-Glutamyl-tRNA(Glu) + Diphosphate + AMP (R05578, EC 6.1.1.17). Catalysed by glutamyl-tRNA synthetase: gltX1 (CAQUA_00730), gltX2 (CAQUA_06550).
2. L-Glutamyl-tRNA(Glu) => (S)-4-Amino-5-oxopentanoate. Reaction R04109 (hemA), as in step 1 of reaction sequence 1.
3. (S)-4-Amino-5-oxopentanoate => 5-Aminolevulinate. Reaction R02272 (hemL1, hemL2), as in step 2 of reaction sequence 1.
4. 5-Aminolevulinate => Porphobilinogen. Reaction R00036 (hemB), as in step 3 of reaction sequence 1.
5. Porphobilinogen => Hydroxymethylbilane. Reaction R00084 (hemC), as in step 4 of reaction sequence 1.
6. Hydroxymethylbilane => Uroporphyrinogen III. Reaction R03165 (cysG), as in step 5 of reaction sequence 1.
7. Uroporphyrinogen III => Coproporphyrinogen III. Reaction R03197 (hemE), as in step 6 of reaction sequence 1.
8. Coproporphyrinogen III => Protoporphyrinogen IX. Reaction R03220 or R06895. No gene is listed for this step.
9. Protoporphyrinogen IX => Protoporphyrin. Protoporphyrinogen IX + 3 Oxygen <=> Protoporphyrin + 3 Hydrogen peroxide (R03222, EC 1.3.3.4). Catalysed by protoporphyrinogen/coproporphyrinogen III oxidase: hemY.
10. Protoporphyrin => Heme. Protoporphyrin + Fe2+ <=> Heme + 2 H+ (R00310, EC 4.98.1.1). Catalysed by protoporphyrin/coproporphyrin ferrochelatase: hemH.

[Further reactions]
Uroporphyrinogen III => Precorrin 2. 2 S-Adenosyl-L-methionine + Uroporphyrinogen III <=> 2 S-Adenosyl-L-homocysteine + Precorrin 2 (R03194, EC 2.1.1.107). Catalysed by uroporphyrin-III C-methyltransferase: sumT (CAQUA_04460); uroporphyrinogen III methyltransferase / synthase: cysG.
Dimethylbenzimidazole => N1-(5-Phospho-alpha-D-ribosyl)-5,6-dimethylbenzimidazole. Nicotinate D-ribonucleotide + Dimethylbenzimidazole <=> Nicotinate + N1-(5-Phospho-alpha-D-ribosyl)-5,6-dimethylbenzimidazole + H+ (R04148, EC 2.4.2.21). Catalysed by nicotinate-nucleotide--dimethylbenzimidazole phosphoribosyltransferase: cobT (CAQUA_03760).
N1-(5-Phospho-alpha-D-ribosyl)-5,6-dimethylbenzimidazole => alpha-Ribazole. N1-(5-Phospho-alpha-D-ribosyl)-5,6-dimethylbenzimidazole + H2O <=> alpha-Ribazole + Orthophosphate (R04594, EC 3.1.3.73). Catalysed by ribonuclease H / adenosylcobalamin/alpha-ribazole phosphatase: pspA1 (CAQUA_03565).
Uroporphyrinogen I => Coproporphyrinogen I. Uroporphyrinogen I <=> Coproporphyrinogen I + 4 CO2 (R04972, EC 4.1.1.37). Catalysed by uroporphyrinogen decarboxylase: hemE.
Protoporphyrin => Magnesium protoporphyrin. ATP + Protoporphyrin + Magnesium cation + H2O <=> ADP + Orthophosphate + Magnesium protoporphyrin + 2 H+ (R03877, EC 6.6.1.1). Catalysed by magnesium chelatase subunit I: CAQUA_07550.
Fe2+ => Fe3+. Oxygen + 4 Fe2+ + 4 H+ <=> 4 Fe3+ + 2 H2O (R00078, EC 1.16.3.1). Catalysed by multicopper oxidase: copA1 (CAQUA_03365).
Heme => Heme O. Heme + H2O + trans,trans-Farnesyl diphosphate <=> Heme O + Diphosphate (R07411, EC 2.5.1.141). Catalysed by heme o synthase: ctaB (CAQUA_05505).
Heme O => Heme A. Heme O + H2O + 2 Acceptor <=> Heme A + 2 Reduced acceptor (R07412, EC 1.17.99.9). Catalysed by heme a synthase: ctaA (CAQUA_05510).
Heme => Biliverdin + Fe2+. Heme + 6 Reduced ferredoxin + 3 Oxygen + 6 H+ <=> Biliverdin + Fe2+ + CO + 6 Oxidized ferredoxin + 3 H2O (R11579, EC 1.14.15.20). Catalysed by heme oxygenase (biliverdin-producing, ferredoxin): hmuO (CAQUA_07920).

The pathway described above: Porphyrin metabolism - Corynebacterium aquatimens
KEGG pathway caqm00860
Class: Metabolism > Metabolism of cofactors and vitamins

[Modules complete in this genome]
Heme biosynthesis, bacteria, glutamyl-tRNA => coproporphyrin III => heme (M00926)
